Pathway: Sesquiterpenoid and triterpenoid biosynthesis - Chlamydomonas reinhardtii
KEGG pathway cre00909
Organism: Chlamydomonas reinhardtii (Eukaryotes > Plants > Green algae > Chlorophyceae)
Derived from the reference map by orthology, which does not show that the pathway is active here.
Only part of this genome's gene assignments is listed here.
Class: Metabolism > Metabolism of terpenoids and polyketides

Sesquiterpenoids (C15 terpenoids) are a group of terpenoids consisting of three isoprene units. They are derive from farnesyl diphosphate (FPP) and can be cyclized to produce various skeletal structures. Sesquiterpenoid biosynthesis begins with the loss of diphosphate from FPP under the action of sesquiterpene synthesis enzymes, generating an allylic cation that is highly susceptible to intramolecular attacks. Cyclization of the farnesyl cation may take place onto either of the remaining double bonds with the result that 6-, 10-, or 11-membered rings may be formed. Many sesquiterpenoids have been isolated from plants, fungi, marine organisms, and Streptomyces species. This map shows a few examples of acyclic and cyclic sesquiterpenoids.

## Reactions
trans,trans-Farnesyl diphosphate => Presqualene diphosphate. 2 trans,trans-Farnesyl diphosphate <=> Diphosphate + Presqualene diphosphate (R00702, EC 2.5.1.21). Catalysed by farnesyl-diphosphate farnesyltransferase: CHLRE_03g175250v5.
Presqualene diphosphate => Squalene. Presqualene diphosphate + NADPH + H+ <=> Diphosphate + Squalene + NADP+ (R02872, EC 2.5.1.21). Catalysed by farnesyl-diphosphate farnesyltransferase: CHLRE_03g175250v5.
Squalene => (S)-2,3-Epoxysqualene. Squalene + Oxygen + [Reduced NADPH---hemoprotein reductase] <=> (S)-2,3-Epoxysqualene + [Oxidized NADPH---hemoprotein reductase] + H2O (R02874, EC 1.14.14.17). Catalysed by squalene monooxygenase: CHLRE_17g734644v5.
